# O-Antigen nucleotide sugar biosynthesis - Geoalkalibacter subterraneus
KEGG pathway gsb00541
Organism: Geoalkalibacter subterraneus (Prokaryotes > Bacteria > Thermodesulfobacteriota > Geoalkalibacter)
Derived from the reference map by orthology, which does not show that the pathway is active here.
Class: Metabolism > Glycan biosynthesis and metabolism

The O-antigen is a repetitive glycan polymer with a repeat unit of two to six sugar residues, and comprises the outermost and immunogenic domain of the lipopolysaccharide (map00540). Most of the sugar residues are derived from nucleotide sugars and the genes for their biosynthesis seem to be well conserved among Gram-negative bacterial species. They include UDP-sugars synthesized from Glc-1P via UDP-Glc or from GlcNAc-1P via UDP-GlcNAc, GDP-sugars synthesized from Fru-6P via GDP-Man, and dTDP-sugars and CDP-sugars synthesized from Glc-1P via dTDP-Glc and CDP-Glc, respectively. CMP-sugars are also synthesized from UDP-GlcNAc. The O-antigen nucleotide sugar biosynthesis genes often form gene clusters with glycosyltransferase genes and other processing genes such as for translocation and polymerization.

UDP-ManNAc3NAcA biosynthesis, UDP-GlcNAc => UDP-ManNAc3NAcA (module M01035, complete in this genome)
1) UDP-N-acetyl-alpha-D-glucosamine => UDP-N-acetyl-2-amino-2-deoxy-D-glucuronate. UDP-N-acetyl-alpha-D-glucosamine + 2 NAD+ + H2O <=> UDP-N-acetyl-2-amino-2-deoxy-D-glucuronate + 2 NADH + 2 H+ (R00421, EC 1.1.1.136). Catalysed by UDP-N-acetyl-D-glucosamine/UDP-N-acetyl-D-galactosamine dehydrogenase: GSUB_10325.
2) UDP-N-acetyl-2-amino-2-deoxy-D-glucuronate => UDP-2-acetamido-2-deoxy-alpha-D-ribo-hex-3-uluronate. UDP-N-acetyl-2-amino-2-deoxy-D-glucuronate + NAD+ <=> UDP-2-acetamido-2-deoxy-alpha-D-ribo-hex-3-uluronate + NADH + H+ (R10140, EC 1.1.1.335). Catalysed by UDP-N-acetyl-2-amino-2-deoxyglucuronate dehydrogenase: GSUB_15340.
3) UDP-2-acetamido-2-deoxy-alpha-D-ribo-hex-3-uluronate => UDP-2-acetamido-3-amino-2,3-dideoxy-alpha-D-glucuronate. UDP-2-acetamido-2-deoxy-alpha-D-ribo-hex-3-uluronate + L-Glutamate <=> UDP-2-acetamido-3-amino-2,3-dideoxy-alpha-D-glucuronate + 2-Oxoglutarate (R10141, EC 2.6.1.98). Catalysed by UDP-2-acetamido-2-deoxy-ribo-hexuluronate aminotransferase: GSUB_15330.
4) UDP-2-acetamido-3-amino-2,3-dideoxy-alpha-D-glucuronate => UDP-2,3-diacetamido-2,3-dideoxy-alpha-D-glucuronate. Acetyl-CoA + UDP-2-acetamido-3-amino-2,3-dideoxy-alpha-D-glucuronate <=> CoA + UDP-2,3-diacetamido-2,3-dideoxy-alpha-D-glucuronate (R10100, EC 2.3.1.201). Catalysed by UDP-2-acetamido-3-amino-2,3-dideoxy-glucuronate N-acetyltransferase: GSUB_15335.
5) UDP-2,3-diacetamido-2,3-dideoxy-alpha-D-glucuronate <=> UDP-2,3-diacetamido-2,3-dideoxy-alpha-D-mannuronate (R09600, EC 5.1.3.23). Catalysed by UDP-GlcNAc3NAcA epimerase: GSUB_15300.

CMP-KDO biosynthesis, ribulose-5P => CMP-KDO (module M00063, complete in this genome)
1) D-Ribulose 5-phosphate <=> D-Arabinose 5-phosphate. D-Arabinose 5-phosphate <=> D-Ribulose 5-phosphate (R01530, EC 5.3.1.13). Catalysed by arabinose-5-phosphate isomerase: GSUB_11090.
2) D-Arabinose 5-phosphate => 3-Deoxy-D-manno-octulosonate 8-phosphate. 3-Deoxy-D-manno-octulosonate 8-phosphate + Orthophosphate <=> Phosphoenolpyruvate + D-Arabinose 5-phosphate + H2O (R03254, EC 2.5.1.55). Catalysed by 2-dehydro-3-deoxyphosphooctonate aldolase (KDO 8-P synthase): GSUB_11095.
3) 3-Deoxy-D-manno-octulosonate 8-phosphate => 3-Deoxy-D-manno-octulosonate. 3-Deoxy-D-manno-octulosonate 8-phosphate + H2O <=> 3-Deoxy-D-manno-octulosonate + Orthophosphate (R03350, EC 3.1.3.45). Catalysed by 3-deoxy-D-manno-octulosonate 8-phosphate phosphatase (KDO 8-P phosphatase): GSUB_11085.
4) 3-Deoxy-D-manno-octulosonate => CMP-3-deoxy-D-manno-octulosonate. CTP + 3-Deoxy-D-manno-octulosonate <=> Diphosphate + CMP-3-deoxy-D-manno-octulosonate (R03351, EC 2.7.7.38). Catalysed by 3-deoxy-manno-octulosonate cytidylyltransferase (CMP-KDO synthetase): GSUB_11105.

dTDP-L-Rha biosynthesis, Glc-1P => dTDP-L-Rha (module M00793, complete in this genome)
1) D-Glucose 1-phosphate => dTDP-glucose. dTTP + D-Glucose 1-phosphate <=> Diphosphate + dTDP-glucose (R02328, EC 2.7.7.24). Catalysed by glucose-1-phosphate thymidylyltransferase: GSUB_00780, GSUB_08205.
2) dTDP-glucose => dTDP-4-oxo-6-deoxy-D-glucose. dTDP-glucose <=> dTDP-4-oxo-6-deoxy-D-glucose + H2O (R06513, EC 4.2.1.46). Catalysed by dTDP-glucose 4,6-dehydratase: GSUB_08195.
3) dTDP-4-oxo-6-deoxy-D-glucose <=> dTDP-4-dehydro-beta-L-rhamnose (R06514, EC 5.1.3.13). Catalysed by dTDP-4-dehydrorhamnose 3,5-epimerase: GSUB_08210.
4) dTDP-4-dehydro-beta-L-rhamnose => dTDP-L-rhamnose. dTDP-L-rhamnose + NADP+ <=> dTDP-4-dehydro-beta-L-rhamnose + NADPH + H+ (R02777, EC 1.1.1.133). Catalysed by dTDP-4-dehydrorhamnose reductase: GSUB_08200.

ADP-LDmanHep biosynthesis, sedoheptulose-7P => ADP-LDmanHep (module M00064, partly present)
1) Sedoheptulose 7-phosphate <=> D-glycero-beta-D-manno-Heptose 7-phosphate (R05645, EC 5.3.1.28). Catalysed by D-sedoheptulose 7-phosphate isomerase: GSUB_02310, GSUB_10395.
2) D-glycero-beta-D-manno-Heptose 7-phosphate => D-glycero-beta-D-manno-Heptose 1,7-bisphosphate. ATP + D-glycero-beta-D-manno-Heptose 7-phosphate <=> ADP + D-glycero-beta-D-manno-Heptose 1,7-bisphosphate (R05646, EC 2.7.1.167). Catalysed by D-beta-D-heptose 7-phosphate kinase / D-beta-D-heptose 1-phosphate adenosyltransferase: GSUB_10340.
3) D-glycero-beta-D-manno-Heptose 1,7-bisphosphate => D-glycero-beta-D-manno-Heptose 1-phosphate. D-glycero-beta-D-manno-Heptose 1,7-bisphosphate + H2O <=> D-glycero-beta-D-manno-Heptose 1-phosphate + Orthophosphate (R05647, EC 3.1.3.82). Catalysed by D-glycero-D-manno-heptose 1,7-bisphosphate phosphatase: GSUB_10330.
4) D-glycero-beta-D-manno-Heptose 1-phosphate => ADP-D-glycero-beta-D-manno-heptose. ATP + D-glycero-beta-D-manno-Heptose 1-phosphate <=> Diphosphate + ADP-D-glycero-beta-D-manno-heptose (R05644, EC 2.7.7.70). Catalysed by D-beta-D-heptose 7-phosphate kinase / D-beta-D-heptose 1-phosphate adenosyltransferase: GSUB_10340.
5) ADP-D-glycero-beta-D-manno-heptose => ADP-L-glycero-beta-D-manno-heptose. Reaction R05176. No gene is listed for this step.

GDP-DDmanHep biosynthesis, sedoheptulose-7P => GDP-DDmanHep (module M01028, partly present)
1) Sedoheptulose 7-phosphate <=> D-glycero-alpha-D-manno-Heptose 7-phosphate (R09769, EC 5.3.1.28). Catalysed by D-sedoheptulose 7-phosphate isomerase: GSUB_02310, GSUB_10395.
2) D-glycero-alpha-D-manno-Heptose 7-phosphate => D-glycero-alpha-D-manno-Heptose 1,7-bisphosphate. Reaction R09770. No gene is listed for this step.
3) D-glycero-alpha-D-manno-Heptose 1,7-bisphosphate => D-glycero-alpha-D-manno-Heptose 1-phosphate. D-glycero-alpha-D-manno-Heptose 1,7-bisphosphate + H2O <=> D-glycero-alpha-D-manno-Heptose 1-phosphate + Orthophosphate (R09771, EC 3.1.3.83). Catalysed by D-glycero-D-manno-heptose 1,7-bisphosphate phosphatase: GSUB_10330.
4) D-glycero-alpha-D-manno-Heptose 1-phosphate => GDP-D-glycero-alpha-D-manno-heptose. Reaction R09772. No gene is listed for this step.

UDP-QuiNAc biosynthesis, UDP-GlcNAc => UDP-QuiNAc (module M01009, partly present)
1) UDP-N-acetyl-alpha-D-glucosamine => UDP-2-acetamido-4-dehydro-2,6-dideoxyglucose. Reaction R10266. No gene is listed for this step.
2) UDP-2-acetamido-4-dehydro-2,6-dideoxyglucose => UDP-2-acetamido-2,6-dideoxy-alpha-D-glucose. UDP-2-acetamido-4-dehydro-2,6-dideoxyglucose + NADPH + H+ <=> UDP-2-acetamido-2,6-dideoxy-alpha-D-glucose + NADP+ (R12556, EC 1.1.1.426). Catalysed by UDP-N-acetyl-alpha-D-quinovosamine dehydrogenase: GSUB_15185. Alternatively: UDP-2-acetamido-4-dehydro-2,6-dideoxyglucose + NADH + H+ <=> UDP-2-acetamido-2,6-dideoxy-alpha-D-glucose + NAD+ (R12760, EC 1.1.1.426). Catalysed by UDP-N-acetyl-alpha-D-quinovosamine dehydrogenase: GSUB_15185.

Further reactions
- UDP-glucose => UDP-glucuronate. UDP-glucose + H2O + 2 NAD+ <=> UDP-glucuronate + 2 NADH + 2 H+ (R00286, EC 1.1.1.22). Catalysed by UDPglucose 6-dehydrogenase: GSUB_10585.
- UDP-N-acetyl-D-galactosamine => UDP-N-acetyl-D-galactosaminuronic acid. UDP-N-acetyl-D-galactosamine + 2 NAD+ + H2O <=> UDP-N-acetyl-D-galactosaminuronic acid + 2 NADH + 2 H+ (R06894, EC 1.1.1.-). Catalysed by UDP-N-acetyl-D-glucosamine/UDP-N-acetyl-D-galactosamine dehydrogenase: GSUB_10325.
- 2,4-Diacetamido-2,4,6-trideoxy-D-mannopyranose => N,N'-Diacetyllegionaminate. 2,4-Diacetamido-2,4,6-trideoxy-D-mannopyranose + Phosphoenolpyruvate + H2O <=> N,N'-Diacetyllegionaminate + Orthophosphate (R10304, EC 2.5.1.101). Catalysed by N,N'-diacetyllegionaminate synthase: GSUB_14715.
- UDP-N-acetyl-alpha-D-glucosamine <=> UDP-N-acetyl-D-mannosamine (R00420, EC 5.1.3.14). Catalysed by UDP-N-acetylglucosamine 2-epimerase (non-hydrolysing): GSUB_07955.
- D-Mannose 1-phosphate <=> GDP-mannose. GTP + D-Mannose 1-phosphate <=> Diphosphate + GDP-mannose (R00885, EC 2.7.7.13). Catalysed by mannose-1-phosphate guanylyltransferase / mannose-6-phosphate isomerase: cpsB (GSUB_15480); mannose-1-phosphate guanylyltransferase / phosphomannomutase: GSUB_13645.
- N-Acetyl-alpha-D-glucosamine 1-phosphate => UDP-N-acetyl-alpha-D-glucosamine. UTP + N-Acetyl-alpha-D-glucosamine 1-phosphate <=> Diphosphate + UDP-N-acetyl-alpha-D-glucosamine (R00416, EC 2.7.7.23). Catalysed by bifunctional UDP-N-acetylglucosamine pyrophosphorylase / glucosamine-1-phosphate N-acetyltransferase: glmU (GSUB_02185).

Compounds on the reference map, across all species
UDP-glucose; UDP-N-acetyl-alpha-D-glucosamine; UDP-alpha-D-galactose; D-Fructose 6-phosphate; GDP-mannose; D-Glucose 1-phosphate; CMP-N-acetylneuraminate; UDP-glucuronate; UDP-N-acetyl-D-galactosamine; N-Acetylneuraminate; D-Mannose 6-phosphate; GDP-L-fucose; CDP-glucose; UDP-D-galacturonate; D-Mannose 1-phosphate; N-Acetyl-D-mannosamine; dTDP-4-dehydro-beta-L-rhamnose; dTDP-glucose; UDP-N-acetyl-D-mannosamine; CDP-4-dehydro-6-deoxy-D-glucose; GDP-4-dehydro-6-deoxy-D-mannose; CDP-abequose; UDP-L-iduronate; GDP-6-deoxy-D-talose; GDP-6-deoxy-D-mannose; dTDP-6-deoxy-beta-L-talose; dTDP-L-rhamnose; CDP-3,6-dideoxy-D-glucose; CDP-3,6-dideoxy-D-mannose; UDP-alpha-D-galactofuranose; dTDP-4-amino-4,6-dideoxy-D-glucose; CDP-4-dehydro-3,6-dideoxy-D-glucose; dTDP-4-amino-4,6-dideoxy-D-galactose; N-Acetyl-alpha-D-glucosamine 1-phosphate; UDP-N-acetyl-2-amino-2-deoxy-D-glucuronate; UDP-2-acetamido-4-dehydro-2,6-dideoxyglucose; UDP-2-acetamido-4-amino-2,4,6-trideoxy-alpha-D-glucose; dTDP-4-acetamido-4,6-dideoxy-D-glucose; UDP-N-acetyl-D-mannosaminouronate; dTDP-D-fucose; dTDP-4-oxo-6-deoxy-D-glucose; dTDP-3-oxo-6-deoxy-D-glucose; dTDP-3-amino-3,6-dideoxy-D-glucose; UDP-N-acetyl-D-galactosaminuronic acid; CDP-4-dehydro-3,6-dideoxy-D-glucose epimer; CDP-ascarylose; UDP-2,3-diacetamido-2,3-dideoxy-alpha-D-glucuronate; UDP-2,3-diacetamido-2,3-dideoxy-alpha-D-mannuronate; UDP-2-acetamido-2,6-dideoxy-beta-L-arabino-hexos-4-ulose; dTDP-3-amino-3,6-dideoxy-alpha-D-galactopyranose; dTDP-3-dehydro-6-deoxy-alpha-D-galactopyranose; UDP-4-amino-4,6-dideoxy-N-acetyl-beta-L-altrosamine; UDP-2,4-bis(acetamido)-2,4,6-trideoxy-beta-L-altropyranose; 2,4-Bis(acetamido)-2,4,6-trideoxy-beta-L-altropyranose; Pseudaminic acid; CMP-pseudaminic acid; dTDP-3-acetamido-3,6-dideoxy-alpha-D-galactopyranose; UDP-2-acetamido-3-amino-2,3-dideoxy-alpha-D-glucuronate; UDP-2-acetamido-2-deoxy-alpha-D-ribo-hex-3-uluronate; dTDP-4-acetamido-4,6-dideoxy-alpha-D-galactose; GDP-4-dehydro-3,6-dideoxy-alpha-D-mannose; GDP-beta-L-colitose; GDP-4-amino-4,6-dideoxy-alpha-D-mannose; GDP-4-acetamido-4,6-dideoxy-alpha-D-mannose; dTDP-alpha-D-fucofuranose; UDP-2-acetamido-2,6-dideoxy-beta-L-talose; UDP-2-acetamido-2,6-dideoxy-beta-L-lyxo-4-hexulose; UDP-N-acetyl-beta-L-fucosamine; UDP-2-acetamido-2-deoxy-alpha-D-galacturonamide; UDP-2,3-dideoxy-2-acetamido-3-acetamidino-alpha-D-mannuronic acid; UDP-2-acetamido-4-(D-alanylamino)-2,4,6-trideoxy-alpha-D-glucopyranose; UDP-2-acetamido-4-(D-alanylamino)-2,4,6-trideoxy-alpha-D-mannopyranose; 2-Acetamido-4-(D-alanylamino)-2,4,6-trideoxy-D-mannopyranose; 5-N-Acetyl-7-N-(D-alanyl)-legionaminic acid; CMP-5-N-acetyl-7-N-(D-alanyl)-legionaminic acid; UDP-2,4-diacetamido-2,4,6-trideoxy-beta-L-idose; UDP-2,4-diacetamido-2,4,6-trideoxy-beta-L-gulose; 2,4-Diacetamido-2,4,6-trideoxy-beta-L-gulose; 5,7-Diacetamido-3,5,7,9-tetradeoxy-L-glycero-D-galacto-non-2-ulosonic acid; CMP-5,7-diacetamido-3,5,7,9-tetradeoxy-L-glycero-D-galacto-non-2-ulosonic acid; dTDP-3-acetamido-3,6-dideoxy-alpha-D-glucose; UDP-2-acetamido-2,6-dideoxy-beta-L-mannose; UDP-2-acetamido-2,6-dideoxy-beta-L-glucose; UDP-2-acetamido-2,6-dideoxy-alpha-D-galactose; UDP-2-acetamido-2,6-dideoxy-alpha-D-glucose; UDP-2,6-dideoxy-2-acetamidino-beta-L-galactose; UDP-4-amino-4,6-dideoxy-N-acetyl-beta-L-idosamine; GDP-N-formyl-alpha-D-perosamine; UDP-2-acetamido-4-amino-2,4,6-trideoxy-D-galactose; UDP-2-acetamido-2-deoxy-L-altruronic acid

Modules complete in this genome
- CMP-KDO biosynthesis, ribulose-5P => CMP-KDO (M00063)
- dTDP-L-Rha biosynthesis, Glc-1P => dTDP-L-Rha (M00793)
- UDP-ManNAc3NAcA biosynthesis, UDP-GlcNAc => UDP-ManNAc3NAcA (M01035)

Related pathways
- Amino sugar and nucleotide sugar metabolism
